AGORA2 Selenomonas bovis DSM 23594: Phenylalanine metabolism
Organism: Selenomonas bovis DSM 23594
11 reactions and 13 genes.

reaction | equation | compartment | EC | gene rule | PMID
3-deoxy-D-arabino-heptulosonate 7-phosphate synthetase | D-Erythrose 4-phosphate + Water + Phosphoenolpyruvate => 2-Dehydro-3-deoxy-D-arabino-heptonate 7-phosphate + hydrogenphosphate | cytosol | 4.1.2.15 | (F599_RS0104765 or F599_RS0108900) and unknown genes | -
3-dehydroquinate synthase | 2-Dehydro-3-deoxy-D-arabino-heptonate 7-phosphate => 3-Dehydroquinate + hydrogenphosphate | cytosol | 4.2.3.4 | F599_RS0101335 | -
3-dehydroquinate dehydratase, irreversible | 3-Dehydroquinate => 3-Dehydroshikimate + Water | cytosol | 4.2.1.10 | F599_RS0100210 | -
shikimate dehydrogenase | 3-Dehydroshikimate + proton + Nicotinamide adenine dinucleotide phosphate - reduced <=> Nicotinamide adenine dinucleotide phosphate + Shikimate | cytosol | 1.1.1.25 | F599_RS0100065 | -
shikimate kinase | ATP + Shikimate => ADP + proton + Shikimate 5-phosphate | cytosol | 2.7.1.71 | F599_RS0101340 | -
3-phosphoshikimate 1-carboxyvinyltransferase | Phosphoenolpyruvate + Shikimate 5-phosphate <=> 5-O-(1-Carboxyvinyl)-3-phosphoshikimate + hydrogenphosphate | cytosol | 2.5.1.19 | F599_RS0101480 | -
chorismate synthase | 5-O-(1-Carboxyvinyl)-3-phosphoshikimate => chorismate + hydrogenphosphate | cytosol | 4.2.3.5 | F599_RS0101345 | -
chorismate mutase | chorismate => Prephenate | cytosol | 5.4.99.5 | F599_RS0102050 | -
L-arogenate:2-oxoglutarate aminotransferase | L-Arogenate + Oxaloacetate <=> L-aspartate + Prephenate | cytosol | 2.6.1.57 | F599_RS0108755 or F599_RS0100275 | -
prephenate dehydratase | proton + Prephenate => Carbon dioxide + Water + keto-phenylpyruvate | cytosol | 4.2.1.51 | F599_RS0104760 | -
Phenylalanine Transaminase | 2-Oxoglutarate + L-phenylalanine <=> L-glutamate + keto-phenylpyruvate | cytosol | 2.6.1.1, 2.6.1.42, 2.6.1.5, 2.6.1.57, 2.6.1.58, 2.6.1.9 | (F599_RS0108755 or F599_RS0100275) or (F599_RS0103335 and unknown gene) | -